# Histidine metabolism - Acidilutibacter cellobiosedens
KEGG pathway spoa00340
Organism: Acidilutibacter cellobiosedens (Prokaryotes > Bacteria > other Bacillota > Acidilutibacter)
Projected from a reference pathway through KEGG orthologs, so not all of it need apply to this organism.
Class: Metabolism > Amino acid metabolism

## Histidine degradation, histidine => N-formiminoglutamate => glutamate (module M00045, complete in this genome)
1. L-Histidine => Urocanate. L-Histidine <=> Urocanate + Ammonia (R01168, EC 4.3.1.3). Catalysed by histidine ammonia-lyase: hutH (EQM13_04090).
2. Urocanate => 4-Imidazolone-5-propanoate. 4-Imidazolone-5-propanoate <=> Urocanate + H2O (R02914, EC 4.2.1.49). Catalysed by urocanate hydratase: EQM13_04105.
3. 4-Imidazolone-5-propanoate => N-Formimino-L-glutamate. 4-Imidazolone-5-propanoate + H2O <=> N-Formimino-L-glutamate (R02288, EC 3.5.2.7). Catalysed by imidazolonepropionase: EQM13_04110.
4. N-Formimino-L-glutamate => N-Formyl-L-glutamate. Reaction R02286. No gene is listed for this step.
5. N-Formyl-L-glutamate => L-Glutamate. Reaction R00525. No gene is listed for this step.
  Alternative to steps 4-5: N-Formimino-L-glutamate <=> L-Glutamate. 5-Formiminotetrahydrofolate + L-Glutamate <=> Tetrahydrofolate + N-Formimino-L-glutamate (R02287, EC 2.1.2.5). Catalysed by glutamate formiminotransferase / 5-formyltetrahydrofolate cyclo-ligase: ftcD (EQM13_04095).

## Further reactions
  3-(Imidazol-4-yl)-2-oxopropyl phosphate <=> L-Histidinol phosphate. L-Histidinol phosphate + 2-Oxoglutarate <=> 3-(Imidazol-4-yl)-2-oxopropyl phosphate + L-Glutamate (R03243, EC 2.6.1.9). Catalysed by histidinol-phosphate aminotransferase: EQM13_14600.
  L-Histidinol phosphate => L-Histidinol. L-Histidinol phosphate + H2O <=> L-Histidinol + Orthophosphate (R03013, EC 3.1.3.15). Catalysed by histidinol-phosphatase (PHP family): EQM13_12390.
  Imidazole-4-acetaldehyde => Imidazole-4-acetate. Imidazole-4-acetaldehyde + NAD+ + H2O <=> Imidazole-4-acetate + NADH + H+ (R04065, EC 1.2.1.3). Catalysed by aldehyde dehydrogenase (NAD+): EQM13_16930.

## Modules complete in this genome
  Histidine degradation, histidine => N-formiminoglutamate => glutamate (M00045)
